Neomycin, kanamycin and gentamicin biosynthesis - Coturnix japonica (Japanese quail)
KEGG pathway cjo00524
Organism: Coturnix japonica (Japanese quail) (Eukaryotes > Animals > Birds > Galliformes)
Derived from the reference map by orthology, which does not show that the pathway is active here.
Class: Metabolism > Biosynthesis of other secondary metabolites

Reactions:
  D-Glucose => D-Glucose 6-phosphate. ATP + D-Glucose <=> ADP + D-Glucose 6-phosphate (R00299, EC 2.7.1.1, 2.7.1.2). Catalysed by hexokinase: HK1 (107315732), 107315745, HK3 (107320403), 107323647; glucokinase: GCK (107323664).

Compounds on the reference map, across all species:
L-Glutamate; UDP-glucose; D-Glucose; UDP-N-acetyl-alpha-D-glucosamine; D-Glucose 6-phosphate; Acyl-carrier protein; Tobramycin; Kanamycin B; Paromomycin; Gentamicin C1a; Neamine; Apramycin; Neomycin B; Paromamine; Ribostamycin; Kanamycin A; Kanamycin C; Gentamicin A; Gentamicin C2; 2-Deoxystreptamine; Gentamicin C1; UDP-3-ketoglucose; UDP-kanosamine; Neomycin C; 2-Deoxy-scyllo-inosose; 2-Deoxy-scyllo-inosamine; 3-Amino-2,3-dideoxy-scyllo-inosose; 2'-N-Acetylparomamine; 6'-Dehydro-6'-oxoparomamine; Xylostasin; Butirosin A; Butirosin B; 2'''-N-Acetyl-6'''-deamino-6'''-hydroxyneomycin C; 6'''-Deamino-6'''-hydroxyneomycin C; 6'''-Deamino-6'''-oxoneomycin C; Gentamicin A2; Gentamicin X2; Antibiotic G-418; Antibiotic JI-20A; Antibiotic JI-20B; Gentamicin C2b; Lividomycin A; Paromomycin II; Oxyapramycin; Nebramycin factor 4; Nebramycin 5'; 5-Ribosylparomamine; Lividomycin B; 5''-Phosphoribostamycin; gamma-L-Glutamyl-butirosin B; gamma-L-Glutamyl-[acp]; 4-Aminobutyryl-[acp]; 4-(gamma-L-Glutamylamino)butanoyl-[acp]; 4-(gamma-L-Glutamylamino)-(2S)-2-hydroxybutanoyl-[acp]; 2'-Deamino-2'-hydroxyneamine; 2'-Deamino-2'-hydroxy-6'-dehydroparomamine; 2'-Deamino-2'-hydroxyparomamine; 2'-Dehydrokanamycin A; Kanamycin X; 6''-O-Carbamoylkanamycin A; 3''-Oxoribostamycin; 6'-Oxokanamycin X; 6'-Oxokanamycin C; Kanamycin D; 3''-Deamino-3''-hydroxykanamycin B; Lividamine; 6'-Oxolividamine; 4'-Oxolividamine; 4'-Oxonebramine; Nebramine; 5''-Phosphoribosylparomamine; 2'''-N-Acetyl-6'''-deamino-6'''-hydroxyparomomycin II; 6'''-Deamino-6'''-hydroxyparomomycin II; 6'''-Deamino-6'''-oxoparomomycin II; 5'''-epi-Lividomycin B; 3''-Oxogentamicin A2; 3''-Amino-3''-deoxygentamicin A2; 6'-Oxogentamicin X2; 6'-Oxo-G418; Antibiotic JI-20Ba; Gentamicin C2a

Drugs:
  Tobramycin (JP19/USP); Apramycin (USAN/INN); Framycetin (INN); Paromomycin (INN); Bekanamycin (INN); Micronomicin (DCF); Ribostamycin (INN)

Related pathways:
  Amino sugar and nucleotide sugar metabolism
